L-rhamnose degradation in Anaerotruncus colihominis DSM 17241

Class: Carbohydrate degradation. Proteins placed by automatic annotation (unreviewed entries).

Sub-pathway: glycerone phosphate from L-rhamnose
Step 1 of 3: L-rhamnose isomerase (EC 5.3.1.14). Genes: rhaA (ANACOL_00279, B0P6A7)
  L-rhamnopyranose = L-rhamnulose [RHEA:23160]
